Murein Biosynthesis in Enterococcus thailandicus F0711D 46
Subsystem of EMBL GEMs Enterococcus thailandicus F0711D 46, a genome-scale metabolic model of Enterococcus thailandicus F0711D 46. It holds 3 reactions and 3 genes.
The model file names no subsystems; reactions are grouped by the subsystem or pathway that their identifiers have in BiGG, VMH, KEGG or MetaCyc, so a group may be only a fragment of its pathway.

1. Murein D,D-carboxypeptidase (murein5p3p) (periplasm) (MDDCP5pp), EC 3.4.16.4
   H2O + Two linked disacharide pentapeptide and tripeptide murein units (uncrosslinked, middle of chain) => D-Alanine + Two linked disacharide tetrapeptide and tripeptide murein units (uncrosslinked, middle of chain)  (periplasm)

2. Murein polymerizing transglycosylase (MPTG)
   2 Undecaprenyl-diphospho-N-acetylmuramoyl-(N-acetylglucosamine)-L-ala-D-glu-meso-2,6-diaminopimeloyl-D-ala-D-ala [cytosol] => 2 H+ [cytosol] + 2 Undecaprenyl diphosphate [cytosol] + Two linked disacharide pentapeptide murein units (uncrosslinked, middle of chain) [periplasm]
   Genes: CK496_RS08720 [WP_067480544_1] or WP_067481658.1

3. Murein crosslinking transpeptidase 1B:(A2pm->A2pm) (periplasm) (MCTP1Bpp)
   Two linked disacharide pentapeptide murein units (uncrosslinked, middle of chain) => D-Alanyl-D-alanine + Two disacharide linked murein units, pentapeptide corsslinked tripeptide (A2pm->A2pm) (middle of chain)  (periplasm)
   Genes: WP_067481975.1

Genes: WP_067481975.1, CK496_RS08720, WP_067481658.1